Transport, extracellular in Salimicrobium halophilum DSM 4771
Subsystem of EMBL GEMs Salimicrobium halophilum DSM 4771, a genome-scale metabolic model of Salimicrobium halophilum DSM 4771. It holds 40 reactions and 35 genes.
The model file names no subsystems; reactions are grouped by the subsystem or pathway that their identifiers have in BiGG, VMH, KEGG or MetaCyc, so a group may be only a fragment of its pathway.

1. Acetaldehyde reversible transport (ACALDt)
   Acetaldehyde [extracellular space] <=> Acetaldehyde [cytosol]
   Genes: none (spontaneous)

2. 2 oxoglutarate reversible transport via symport (AKGt2r)
   2-Oxoglutarate [extracellular space] + H+ [extracellular space] <=> 2-Oxoglutarate [cytosol] + H+ [cytosol]
   Genes: WP_093193153.1

3. L alanine reversible transport via proton symport (ALAt2r)
   L-Alanine [extracellular space] + H+ [extracellular space] <=> L-Alanine [cytosol] + H+ [cytosol]
   Genes: WP_093193260.1 or WP_093193818.1

4. Alanine-Sodium symporter (ALAt4)
   L-Alanine [extracellular space] + Sodium [extracellular space] => L-Alanine [cytosol] + Sodium [cytosol]
   Genes: WP_093193818.1

5. D arabinose reversible transport (ARAB_Dt)
   D Arabinose [extracellular space] <=> D Arabinose [cytosol]

6. Benzoate transport (diffusion) (BZt)
   Benzoate [extracellular space] <=> Benzoate [cytosol]
   Genes: none (spontaneous)

7. Lysine/Cadaverine antiporter (CADVt)
   1,5-Diaminopentane [cytosol] + H+ [extracellular space] + L-Lysine [extracellular space] => H+ [cytosol] + L-Lysine [cytosol] + 1,5-Diaminopentane [extracellular space]

8. Choline transport via proton symport (CHLt2)
   Choline [extracellular space] + H+ [extracellular space] <=> Choline [cytosol] + H+ [cytosol]
   Genes: WP_093193800.1

9. CO2 transporter via diffusion (CO2t)
   CO2 [extracellular space] <=> CO2 [cytosol]
   Genes: none (spontaneous)

10. D lactate transport via proton symport (D_LACt2)
   H+ [extracellular space] + D-Lactate [extracellular space] <=> H+ [cytosol] + D-Lactate [cytosol]
   Genes: WP_093193440.1

11. Deoxyribose transport via ABC system (DRIBabc)
   ATP [cytosol] + H2O [cytosol] + Deoxyribose [extracellular space] => ADP [cytosol] + H+ [cytosol] + Phosphate [cytosol] + Deoxyribose [cytosol]

12. Formate transport via diffusion (FORt)
   Formate [extracellular space] <=> Formate [cytosol]

13. Glyceraldehyde facilitated diffusion (GLYALDt)
   D-Glyceraldehyde [extracellular space] <=> D-Glyceraldehyde [cytosol]
   Genes: WP_093193370.1

14. Glycolate transport via proton symport, reversible (GLYCLTt2r)
   Glycolate [extracellular space] + H+ [extracellular space] <=> Glycolate [cytosol] + H+ [cytosol]
   Genes: WP_093193440.1

15. Glycerol transport via channel (GLYCt)
   Glycerol [cytosol] <=> Glycerol [extracellular space]
   Genes: WP_093193370.1

16. Glycine reversible transport via proton symport (GLYt2r)
   Glycine [extracellular space] + H+ [extracellular space] <=> Glycine [cytosol] + H+ [cytosol]
   Genes: WP_093193818.1

17. Guanine reversible transport via proton symport (GUAt2r)
   Guanine [extracellular space] + H+ [extracellular space] => Guanine [cytosol] + H+ [cytosol]
   Genes: WP_093192026.1 or WP_093193939.1

18. H2O transport via diffusion (H2Ot)
   H2O [extracellular space] <=> H2O [cytosol]
   Genes: none (spontaneous)

19. H2St
   Hydrogen sulfide [extracellular space] <=> Hydrogen sulfide [cytosol]
   Genes: none (spontaneous)

20. Hypoxanthine reversible transport via proton symport (HXANt2r)
   H+ [extracellular space] + Hypoxanthine [extracellular space] => H+ [cytosol] + Hypoxanthine [cytosol]
   Genes: WP_093192026.1 or WP_093193939.1

21. L-idonate transport via proton symport, reversible (IDONt2r), EC 3.6.3
   H+ [extracellular space] + L-Idonate [extracellular space] <=> H+ [cytosol] + L-Idonate [cytosol]

22. Potassium reversible transport  via proton symport (Kt2r)
   H+ [extracellular space] + Potassium [extracellular space] => H+ [cytosol] + Potassium [cytosol]
   Genes: WP_093192897.1 or (WP_093192872.1 and WP_093192897.1)

23. L lactate reversible transport via proton symport (L_LACt2r)
   H+ [extracellular space] + L-Lactate [extracellular space] <=> H+ [cytosol] + L-Lactate [cytosol]
   Genes: WP_093193440.1

24. Melibiose transport in via symport (MELIBt2)
   H+ [extracellular space] + Melibiose [extracellular space] => H+ [cytosol] + Melibiose [cytosol]
   Genes: WP_093192778.1

25. Sodium proton antiporter  HNA is 11 (NAt3_1)
   Sodium [cytosol] + H+ [extracellular space] => H+ [cytosol] + Sodium [extracellular space]
   Genes: WP_093190699.1 or WP_093190702.1 or WP_093190704.1 or WP_093190707.1 or WP_093190709.1 or WP_093190712.1 or WP_093191453.1 or WP_093192482.1 or WP_093193007.1 or WP_093193256.1 or WP_093193544.1 or WP_093193851.1 or WP_093194296.1 or WP_093194313.1

26. Sodium proton antiporter (H:NA is 1.5) (NAt3_15)
   2 Sodium [cytosol] + 3 H+ [extracellular space] => 3 H+ [cytosol] + 2 Sodium [extracellular space]
   Genes: WP_093193808.1

27. Ammonia reversible transport (NH4t)
   Ammonium [extracellular space] <=> Ammonium [cytosol]
   Genes: WP_093192287.1 or WP_093194535.1 (can also be spontaneous)

28. NMN transport via NMN glycohydrolase (NMNt7), EC 3.2.2.14
   H2O [cytosol] + NMN [extracellular space] => H+ [cytosol] + Nicotinamide [cytosol] + Alpha-D-Ribose 5-phosphate [cytosol]

29. Nmntp (NMNTP)
   H+ [extracellular space] + NMN [extracellular space] => H+ [cytosol] + NMN [cytosol]

30. NO transport (diffusion) (NOt)
   Nitric oxide [extracellular space] <=> Nitric oxide [cytosol]

31. O2 transport  diffusion (O2t)
   O2 [extracellular space] <=> O2 [cytosol]
   Genes: none (spontaneous)

32. Ornithine transport via diffusion (ORNt)
   Ornithine [extracellular space] <=> Ornithine [cytosol]

33. Phosphate reversible transport via symport (PIt2r)
   H+ [extracellular space] + Phosphate [extracellular space] <=> H+ [cytosol] + Phosphate [cytosol]
   Genes: WP_093193877.1

34. Pantothenate sodium symporter (PNTOt4)
   Sodium [extracellular space] + (R)-Pantothenate [extracellular space] <=> Sodium [cytosol] + (R)-Pantothenate [cytosol]
   Genes: WP_093192986.1

35. L proline reversible transport via proton symport (PROt2r)
   H+ [extracellular space] + L-Proline [extracellular space] <=> H+ [cytosol] + L-Proline [cytosol]
   Genes: WP_093193074.1 or WP_093193918.1

36. Na+/Proline-L symporter (PROt4)
   Sodium [extracellular space] + L-Proline [extracellular space] => Sodium [cytosol] + L-Proline [cytosol]
   Genes: WP_093193129.1 or WP_093193918.1

37. Putrescine transport in via proton symport, reversible (PTRCt2)
   H+ [extracellular space] + Putrescine [extracellular space] => H+ [cytosol] + Putrescine [cytosol]

38. Spermidine transport out via proton antiport (SPMDt3)
   Spermidine [cytosol] + H+ [extracellular space] => H+ [cytosol] + Spermidine [extracellular space]
   Genes: WP_093192191.1

39. Succinate transport via proton symport (SUCCt2r)
   H+ [extracellular space] + Succinate [extracellular space] <=> H+ [cytosol] + Succinate [cytosol]
   Genes: WP_093193153.1 or WP_093193382.1

40. Urea transport via facilitate diffusion (UREAt)
   Urea [extracellular space] <=> Urea [cytosol]
   Genes: WP_093193370.1

Genes: WP_093193153.1, WP_093193260.1, WP_093193818.1, WP_093193800.1, WP_093193440.1, WP_093193370.1, WP_093192026.1, WP_093193939.1, WP_093192897.1, WP_093192872.1, WP_093192778.1, WP_093190699.1, WP_093190702.1, WP_093190704.1, WP_093190707.1, WP_093190709.1, WP_093190712.1, WP_093191453.1, WP_093192482.1, WP_093193007.1, WP_093193256.1, WP_093193544.1, WP_093193851.1, WP_093194296.1, WP_093194313.1, WP_093193808.1, WP_093192287.1, WP_093194535.1, WP_093193877.1, WP_093192986.1, WP_093193074.1, WP_093193918.1, WP_093193129.1, WP_093192191.1, WP_093193382.1